One subsystem of AGORA2 Eggerthella lenta AB12n2, a genome-scale metabolic model of Eggerthella lenta AB12n2, version 2.01: 8 reactions and 16 genes.

- D-Glutamate <=> 5-Oxo-D-proline + H2O in the cytosol. D-Glutamate hydro-lyase (cyclizing), encoded by Eggerthella_lenta_AB12n2.CDS.1458 or Eggerthella_lenta_AB12n2.CDS.1458_CDS.
- D-Glutamate <=> L-glutamate in the cytosol. glutamate racemase (EC 5.1.1.3), encoded by Eggerthella_lenta_AB12n2.CDS.1626_CDS or Eggerthella_lenta_AB12n2.CDS.1626.
- ATP + L-glutamate + H+ <=> ADP + L-Glutamyl 1-phosphate in the cytosol. ATP:L-glutamate 1-phosphotransferase, encoded by Eggerthella_lenta_AB12n2.CDS.673 or Eggerthella_lenta_AB12n2.CDS.673_CDS.
- ATP + L-glutamate + Ammonium => ADP + L-glutamine + H+ + phosphate in the cytosol. Glutamine Synthetase (EC 6.3.1.2), encoded by (Eggerthella_lenta_AB12n2.CDS.2727 or Eggerthella_lenta_AB12n2.CDS.2727_CDS) or (Eggerthella_lenta_AB12n2.CDS.1572 or Eggerthella_lenta_AB12n2.CDS.1572_CDS).
- 2 L-glutamate + NADP+ <=> 2-Oxoglutarate + L-glutamine + H+ + NADPH in the cytosol. L-Glutamate:NADP+ oxidoreductase (transaminating) (EC 1.4.1.13), encoded by (Eggerthella_lenta_AB12n2.CDS.3116_CDS or Eggerthella_lenta_AB12n2.CDS.3116) and unknown gene.
- L-glutamate + H2O + NADP+ <=> 2-Oxoglutarate + H+ + NADPH + Ammonium in the cytosol. glutamate dehydrogenase (NADP) (EC 1.4.1.4), encoded by Eggerthella_lenta_AB12n2.CDS.647 or Eggerthella_lenta_AB12n2.CDS.647_CDS.
- L-glutamate + H+ => 4-Aminobutanoate + CO2 in the cytosol. Glutamate Decarboxylase (EC 4.1.1.15), encoded by Eggerthella_lenta_AB12n2.CDS.3360 or Eggerthella_lenta_AB12n2.CDS.3360_CDS.
- 1-Pyrroline-5-carboxylate + 2 H2O + NAD+ => L-glutamate + H+ + NADH in the cytosol. 1-pyrroline-5-carboxylate dehydrogenase (EC 1.5.1.12), no gene assigned.

Subsystem: Glutamate metabolism